A KEGG organism pathway
Organism: Terriglobus roseus (Prokaryotes > Bacteria > Acidobacteriota > Terriglobus)
The steps and any description are KEGG's general ones. This genome's genes are matched to them by orthology.

Reaction sequence 1:
(1) Pantothenate => D-4'-Phosphopantothenate. ATP + Pantothenate <=> ADP + D-4'-Phosphopantothenate (R03018, EC 2.7.1.33). Catalysed by type III pantothenate kinase: Terro_1014.
(2) D-4'-Phosphopantothenate => (R)-4'-Phosphopantothenoyl-L-cysteine. CTP + D-4'-Phosphopantothenate + L-Cysteine <=> CMP + Diphosphate + (R)-4'-Phosphopantothenoyl-L-cysteine (R04231, EC 6.3.2.5). Catalysed by phosphopantothenoylcysteine decarboxylase / phosphopantothenate---cysteine ligase: Terro_2876.
(3) (R)-4'-Phosphopantothenoyl-L-cysteine => Pantetheine 4'-phosphate. (R)-4'-Phosphopantothenoyl-L-cysteine <=> Pantetheine 4'-phosphate + CO2 (R03269, EC 4.1.1.36). Catalysed by phosphopantothenoylcysteine decarboxylase / phosphopantothenate---cysteine ligase: Terro_2876.
(4) Pantetheine 4'-phosphate <=> Dephospho-CoA. ATP + Pantetheine 4'-phosphate <=> Diphosphate + Dephospho-CoA (R03035, EC 2.7.7.3). Catalysed by pantetheine-phosphate adenylyltransferase: Terro_3793.
(5) Dephospho-CoA => CoA. ATP + Dephospho-CoA <=> ADP + CoA (R00130, EC 2.7.1.24). Catalysed by dephospho-CoA kinase: Terro_0986.

Reaction sequence 2:
(1) Uracil <=> 5,6-Dihydrouracil. 5,6-Dihydrouracil + NAD+ <=> Uracil + NADH + H+ (R00977, EC 1.3.1.1). Catalysed by dihydropyrimidine dehydrogenase (NAD+) subunit PreT: Terro_4344; dihydropyrimidine dehydrogenase (NAD+) subunit PreA: Terro_4343.
(2) 5,6-Dihydrouracil => 3-Ureidopropionate. 5,6-Dihydrouracil + H2O <=> 3-Ureidopropionate (R02269, EC 3.5.2.2). Catalysed by dihydropyrimidinase: Terro_4342.
(3) 3-Ureidopropionate => beta-Alanine. 3-Ureidopropionate + H2O <=> beta-Alanine + CO2 + Ammonia (R00905, EC 3.5.1.6). Catalysed by beta-ureidopropionase / N-carbamoyl-L-amino-acid hydrolase: Terro_4345.
(4) New starting compound: Thymine => (R)-5,6-Dihydrothymine. (R)-5,6-Dihydrothymine + NAD+ <=> Thymine + NADH + H+ (R11026, EC 1.3.1.1). Catalysed by dihydropyrimidine dehydrogenase (NAD+) subunit PreT: Terro_4344; dihydropyrimidine dehydrogenase (NAD+) subunit PreA: Terro_4343.
(5) (R)-5,6-Dihydrothymine => (R)-3-Ureidoisobutyrate. (R)-5,6-Dihydrothymine + H2O <=> (R)-3-Ureidoisobutyrate (R03055, EC 3.5.2.2). Catalysed by dihydropyrimidinase: Terro_4342.
(6) (R)-3-Ureidoisobutyrate => (R)-3-Amino-2-methylpropanoate. (R)-3-Ureidoisobutyrate + H2O <=> (R)-3-Amino-2-methylpropanoate + CO2 + Ammonia (R04666, EC 3.5.1.6). Catalysed by beta-ureidopropionase / N-carbamoyl-L-amino-acid hydrolase: Terro_4345.

Reaction sequence 3 (genes listed for only part of it):
(1) L-Valine <=> 3-Methyl-2-oxobutanoic acid. L-Valine + 2-Oxoglutarate <=> 3-Methyl-2-oxobutanoic acid + L-Glutamate (R01214, EC 2.6.1.42). Catalysed by branched-chain amino acid aminotransferase: Terro_0821.
(2) 3-Methyl-2-oxobutanoic acid => 2-Dehydropantoate. 5,10-Methylenetetrahydrofolate + 3-Methyl-2-oxobutanoic acid + H2O <=> Tetrahydrofolate + 2-Dehydropantoate (R01226, EC 2.1.2.11). Catalysed by 3-methyl-2-oxobutanoate hydroxymethyltransferase: Terro_2878.
(3) 2-Dehydropantoate <=> (R)-Pantoate. (R)-Pantoate + NADP+ <=> 2-Dehydropantoate + NADPH + H+ (R02472, EC 1.1.1.169). Catalysed by 2-dehydropantoate 2-reductase: Terro_0924.
(4) New starting compound: L-Aspartate => beta-Alanine. Reaction R00489. No gene is listed for this step.
(5) (R)-Pantoate + beta-Alanine => Pantothenate. ATP + (R)-Pantoate + beta-Alanine <=> AMP + Diphosphate + Pantothenate (R02473, EC 6.3.2.1). Catalysed by pantoate--beta-alanine ligase: Terro_2877.

Further reactions:
- Pantetheine 4'-phosphate <=> Dephospho-CoA. Dephospho-CoA + H2O <=> Pantetheine 4'-phosphate + AMP (R03036, EC 3.6.1.9). Catalysed by nucleoside triphosphate diphosphatase: Terro_1600.
- CoA + Apo-[acyl-carrier protein] => Acyl-carrier protein + Adenosine 3',5'-bisphosphate. CoA + Apo-[acyl-carrier protein] <=> Adenosine 3',5'-bisphosphate + Acyl-carrier protein (R01625, EC 2.7.8.7). Catalysed by holo-[acyl-carrier protein] synthase: Terro_0893.
- Pyruvate => (S)-2-Acetolactate. (S)-2-Acetolactate + CO2 <=> 2 Pyruvate (R00226, EC 2.2.1.6). Catalysed by acetolactate synthase I/II/III large subunit: Terro_0977, Terro_1631, Terro_3481; acetolactate synthase I/III small subunit: Terro_3483.
- (S)-2-Acetolactate => (R)-2,3-Dihydroxy-3-methylbutanoate. (R)-2,3-Dihydroxy-3-methylbutanoate + NADP+ <=> (S)-2-Acetolactate + NADPH + H+ (R04439, EC 1.1.1.86). Catalysed by ketol-acid reductoisomerase: Terro_3484.
- (R)-2,3-Dihydroxy-3-methylbutanoate => 3-Methyl-2-oxobutanoic acid. (R)-2,3-Dihydroxy-3-methylbutanoate <=> 3-Methyl-2-oxobutanoic acid + H2O (R04441, EC 4.2.1.9). Catalysed by dihydroxy-acid dehydratase: Terro_3479.
- Pantetheine => Pantetheine 4'-phosphate. ATP + Pantetheine <=> ADP + Pantetheine 4'-phosphate (R02971, EC 2.7.1.33). Catalysed by type III pantothenate kinase: Terro_1014.
- N-((R)-Pantothenoyl)-L-cysteine => (R)-4'-Phosphopantothenoyl-L-cysteine. ATP + N-((R)-Pantothenoyl)-L-cysteine <=> ADP + (R)-4'-Phosphopantothenoyl-L-cysteine (R04391, EC 2.7.1.33). Catalysed by type III pantothenate kinase: Terro_1014.

Name of this pathway: Pantothenate and CoA biosynthesis - Terriglobus roseus
KEGG pathway trs00770
Class: Metabolism > Metabolism of cofactors and vitamins

Modules complete in this genome:
- Valine/isoleucine biosynthesis, pyruvate => valine / 2-oxobutanoate => isoleucine (M00019)
- Pyrimidine degradation, uracil => beta-alanine, thymine => 3-aminoisobutanoate (M00046)
- Coenzyme A biosynthesis, pantothenate => CoA (M00120)
